L-homocysteine biosynthesis in Hydrogenobacter hydrogenophilus

Class: Amino-acid biosynthesis. Proteins placed by automatic annotation (unreviewed entries).

Sub-pathway: L-homocysteine from S-adenosyl-L-homocysteine
Step 1 of 1: adenosylhomocysteinase (EC 3.13.2.1). Genes: ahcY (SAMN06265353_0222, A0A285NPB9)
  S-adenosyl-L-homocysteine + H2O = L-homocysteine + adenosine [RHEA:21708]
